Organism: Daphnia magna. Proteins placed by automatic annotation (unreviewed entries).

Member: fructose-bisphosphatase (EC 3.1.3.11). Genes: APZ42_011710 (A0A0P5RSK7)
  beta-D-fructose 1,6-bisphosphate + H2O = beta-D-fructose 6-phosphate + phosphate [RHEA:11064]
Member: triose-phosphate isomerase (EC 5.3.1.1). Genes: D0URZ2, APZ42_030505 (A0A0P5Z6D0)
  D-glyceraldehyde 3-phosphate = dihydroxyacetone phosphate [RHEA:18585]
Member: pyruvate carboxylase (EC 6.4.1.1). Genes: APZ42_025432 (A0A164T2H0)
  hydrogencarbonate + pyruvate + ATP = oxaloacetate + ADP + phosphate + H(+) [RHEA:20844]
Other members. Genes: APZ42_016397 (A0A0N8D1Z8), APZ42_016399 (A0A0P5YD88), APZ42_016394 (A0A165AEV2), EOG090X0BSC (A0A4Y7MI27)

Pathway: gluconeogenesis (carbohydrate biosynthesis) in Daphnia magna.
